Organism: Pomatorhinus ruficollis. Proteins placed by automatic annotation (unreviewed entries).

Member: phosphatidylinositol-4,5-bisphosphate 3-kinase (EC 2.7.1.153); non-specific serine/threonine protein kinase (EC 2.7.11.1); phosphatidylinositol 3-kinase (EC 2.7.1.137); phosphatidylinositol-4-phosphate 3-kinase (EC 2.7.1.154). Genes: Pik3cg (PORRUF_R03079, A0A7L4IMX5)
  a 1,2-diacyl-sn-glycero-3-phospho-(1D-myo-inositol-4,5-bisphosphate) + ATP = a 1,2-diacyl-sn-glycero-3-phospho-(1D-myo-inositol-3,4,5-trisphosphate) + ADP + H(+) [RHEA:21292]
  L-seryl-[protein] + ATP = O-phospho-L-seryl-[protein] + ADP + H(+) [RHEA:17989]
  a 1,2-diacyl-sn-glycero-3-phospho-(1D-myo-inositol) + ATP = a 1,2-diacyl-sn-glycero-3-phospho-(1D-myo-inositol-3-phosphate) + ADP + H(+) [RHEA:12709]
  a 1,2-diacyl-sn-glycero-3-phospho-(1D-myo-inositol 4-phosphate) + ATP = a 1,2-diacyl-sn-glycero-3-phospho-(1D-myo-inositol-3,4-bisphosphate) + ADP + H(+) [RHEA:18373]

Pathway: phosphatidylinositol phosphate biosynthesis (phospholipid metabolism) in Pomatorhinus ruficollis.
